Organism: Malus domestica
Source: MapMan bin assignment (PLAZA 5.0)

Subgroup 1 (1):
MD03G1178400

Subgroup 2 (1):
MD05G1015800

Subgroup 3 (2):
MD02G1190400, MD17G1068000

Subgroup 4 (2):
MD17G1007700, MD09G1004000

Subgroup 5 (1):
MD13G1182300

Subgroup 6 (1):
MD12G1221500

Subgroup 7 (1):
MD12G1241200

Subgroup 8 (1):
MD15G1099800

Subgroup 9 (1):
MD09G1101900

Subgroup 10 (4):
MD05G1080000, MD08G1235200, MD15G1204400, MD15G1426500

Subgroup 11 (1):
MD07G1104700

Subgroup 12 (2):
MD07G1032100, MD07G1031100

Subgroup 13 (1):
MD14G1090300

Subgroup 14 (5):
MD13G1079400, MD16G1136500, MD15G1440600, MD11G1309500, MD09G1151200

Subgroup 15 (1):
MD02G1005500

Subgroup 16 (2):
MD05G1142900 MD05G1142000

Subgroup 17 (1):
MD13G1170500

Subgroup 18 (1):
MD04G1018600

Subgroup 19 (2):
MD15G1395900, MD15G1407400

Subgroup 20 (3):
MD09G1103700, MD06G1168900, MD17G1206900

Subgroup 21 (2):
MD06G1192600, MD14G1199400

Subgroup 22 (1):
MD12G1068000

Subgroup 23 (1):
MD05G1172600

Subgroup 24 (1):
MD02G1212500

Subgroup 25 (2):
MD08G1023800 MD15G1021300

Subgroup 26 (1):
MD17G1262400

Subgroup 27 (1):
MD17G1242300

Subgroup 28 (1):
MD15G1174400

Subgroup 29 (1):
MD01G1194200

Subgroup 30 (1):
MD15G1361300

Subgroup 31 (3):
MD00G1049500 MD00G1071600 MD03G1154500

Subgroup 32 (1):
MD17G1201500

Subgroup 33 (2):
MD09G1141400, MD09G1141900

Subgroup 34 (1):
MD02G1039900

Subgroup 35 (1):
MD07G1040900

Subgroup 36 (1):
MD13G1081600

Subgroup 37 (2):
MD15G1290500 MD10G1149700

Subgroup 38 (2):
MD03G1072100, MD17G1214200

Subgroup 39 (1):
MD09G1126300

Subgroup 40 (1):
MD13G1071700

Subgroup 41 (1):
MD11G1278400

Subgroup 42 (1):
MD15G1176200

Subgroup 43 (2):
MD02G1039500, MD05G1179700

Subgroup 44 (1):
MD13G1129400

Subgroup 45 (1):
MD17G1265000

Subgroup 46 (1):
MD06G1231100

Subgroup 47 (1):
MD10G1276800

Subgroup 48 (2):
MD15G1426500, MD08G1235200

Subgroup 49 (1):
MD15G1423900

Subgroup 50 (1):
MD17G1187400

Subgroup 51 (1):
MD02G1305500

Subgroup 52 (1):
MD10G1129300

Subgroup 53 (1):
MD14G1027300

Subgroup 54 (1):
MD13G1194200

MapMan bin: RNA processing > organelle machinery > RNA modification > C-to-U RNA editing > PPR-type RNA editing factor activities
Identifier: 16.11.3.3.4
Parent bin: RNA processing > organelle machinery > RNA modification > C-to-U RNA editing
Child terms with annotated genes: RNA processing > organelle machinery > RNA modification > C-to-U RNA editing > PPR-type RNA editing factor activities > RNA editing factor (SLO1) (1); RNA processing > organelle machinery > RNA modification > C-to-U RNA editing > PPR-type RNA editing factor activities > RNA editing factor (MEF12) (1); RNA processing > organelle machinery > RNA modification > C-to-U RNA editing > PPR-type RNA editing factor activities > RNA editing factor (MEF13) (2); RNA processing > organelle machinery > RNA modification > C-to-U RNA editing > PPR-type RNA editing factor activities > RNA editing factor (MEF14) (2); RNA processing > organelle machinery > RNA modification > C-to-U RNA editing > PPR-type RNA editing factor activities > RNA editing factor (MEF18) (1); RNA processing > organelle machinery > RNA modification > C-to-U RNA editing > PPR-type RNA editing factor activities > RNA editing factor (MEF19) (1); RNA processing > organelle machinery > RNA modification > C-to-U RNA editing > PPR-type RNA editing factor activities > RNA editing factor (MEF20) (1); RNA processing > organelle machinery > RNA modification > C-to-U RNA editing > PPR-type RNA editing factor activities > RNA editing factor (MEF21) (1); RNA processing > organelle machinery > RNA modification > C-to-U RNA editing > PPR-type RNA editing factor activities > RNA editing factor (MEF22) (1); RNA processing > organelle machinery > RNA modification > C-to-U RNA editing > PPR-type RNA editing factor activities > RNA editing factor (DYW2) (4); RNA processing > organelle machinery > RNA modification > C-to-U RNA editing > PPR-type RNA editing factor activities > RNA editing factor (AHG11) (1); RNA processing > organelle machinery > RNA modification > C-to-U RNA editing > PPR-type RNA editing factor activities > RNA editing factor (SLO2) (2); RNA processing > organelle machinery > RNA modification > C-to-U RNA editing > PPR-type RNA editing factor activities > RNA editing factor (POCO) (1); RNA processing > organelle machinery > RNA modification > C-to-U RNA editing > PPR-type RNA editing factor activities > RNA editing factor (MEF37) (5); RNA processing > organelle machinery > RNA modification > C-to-U RNA editing > PPR-type RNA editing factor activities > RNA editing factor (MEF29) (1); RNA processing > organelle machinery > RNA modification > C-to-U RNA editing > PPR-type RNA editing factor activities > RNA editing factor (REME1) (2); RNA processing > organelle machinery > RNA modification > C-to-U RNA editing > PPR-type RNA editing factor activities > RNA editing factor (REME2/PGL1) (1); RNA processing > organelle machinery > RNA modification > C-to-U RNA editing > PPR-type RNA editing factor activities > RNA editing factor (MEF35) (1); RNA processing > organelle machinery > RNA modification > C-to-U RNA editing > PPR-type RNA editing factor activities > RNA editing factor (OTP72) (2); RNA processing > organelle machinery > RNA modification > C-to-U RNA editing > PPR-type RNA editing factor activities > RNA editing factor (OTP71) (3); RNA processing > organelle machinery > RNA modification > C-to-U RNA editing > PPR-type RNA editing factor activities > RNA editing factor (OTP87) (2); RNA processing > organelle machinery > RNA modification > C-to-U RNA editing > PPR-type RNA editing factor activities > RNA editing factor (MEF1) (1); RNA processing > organelle machinery > RNA modification > C-to-U RNA editing > PPR-type RNA editing factor activities > RNA editing factor (MEF25) (1); RNA processing > organelle machinery > RNA modification > C-to-U RNA editing > PPR-type RNA editing factor activities > RNA editing factor (SLG1) (1); RNA processing > organelle machinery > RNA modification > C-to-U RNA editing > PPR-type RNA editing factor activities > RNA editing factor (DYW7) (2); RNA processing > organelle machinery > RNA modification > C-to-U RNA editing > PPR-type RNA editing factor activities > RNA editing factor (CREF3) (1); RNA processing > organelle machinery > RNA modification > C-to-U RNA editing > PPR-type RNA editing factor activities > RNA editing factor (DEK36) (1); RNA processing > organelle machinery > RNA modification > C-to-U RNA editing > PPR-type RNA editing factor activities > RNA editing factor (GRS1/EMP9) (1); RNA processing > organelle machinery > RNA modification > C-to-U RNA editing > PPR-type RNA editing factor activities > RNA editing factor (SLO4) (1); RNA processing > organelle machinery > RNA modification > C-to-U RNA editing > PPR-type RNA editing factor activities > RNA editing factor (SEL1/PDM1) (1); RNA processing > organelle machinery > RNA modification > C-to-U RNA editing > PPR-type RNA editing factor activities > RNA editing factor (CLB19) (3); RNA processing > organelle machinery > RNA modification > C-to-U RNA editing > PPR-type RNA editing factor activities > RNA editing factor (ECB2/VAC1) (1); RNA processing > organelle machinery > RNA modification > C-to-U RNA editing > PPR-type RNA editing factor activities > RNA editing factor (AEF1) (2); RNA processing > organelle machinery > RNA modification > C-to-U RNA editing > PPR-type RNA editing factor activities > RNA editing factor (CRR21) (1); RNA processing > organelle machinery > RNA modification > C-to-U RNA editing > PPR-type RNA editing factor activities > RNA editing factor (CRR22) (1); RNA processing > organelle machinery > RNA modification > C-to-U RNA editing > PPR-type RNA editing factor activities > RNA editing factor (CRR28) (1); RNA processing > organelle machinery > RNA modification > C-to-U RNA editing > PPR-type RNA editing factor activities > RNA editing factor (ELI1) (2); RNA processing > organelle machinery > RNA modification > C-to-U RNA editing > PPR-type RNA editing factor activities > RNA editing factor (OTP81) (2); RNA processing > organelle machinery > RNA modification > C-to-U RNA editing > PPR-type RNA editing factor activities > RNA editing factor (MEF7) (1); RNA processing > organelle machinery > RNA modification > C-to-U RNA editing > PPR-type RNA editing factor activities > RNA editing factor (OTP85) (1); RNA processing > organelle machinery > RNA modification > C-to-U RNA editing > PPR-type RNA editing factor activities > RNA editing factor (OTP86) (1); RNA processing > organelle machinery > RNA modification > C-to-U RNA editing > PPR-type RNA editing factor activities > RNA editing factor (OTP82) (1); RNA processing > organelle machinery > RNA modification > C-to-U RNA editing > PPR-type RNA editing factor activities > RNA editing factor (LPA66) (2); RNA processing > organelle machinery > RNA modification > C-to-U RNA editing > PPR-type RNA editing factor activities > RNA editing factor (RARE1) (1); RNA processing > organelle machinery > RNA modification > C-to-U RNA editing > PPR-type RNA editing factor activities > RNA editing factor (OTP90) (1); RNA processing > organelle machinery > RNA modification > C-to-U RNA editing > PPR-type RNA editing factor activities > RNA editing factor (PPME) (1); RNA processing > organelle machinery > RNA modification > C-to-U RNA editing > PPR-type RNA editing factor activities > RNA editing factor (DOT4) (1); RNA processing > organelle machinery > RNA modification > C-to-U RNA editing > PPR-type RNA editing factor activities > RNA editing factor (MEF8-group) (2); RNA processing > organelle machinery > RNA modification > C-to-U RNA editing > PPR-type RNA editing factor activities > RNA editing factor (PDM2) (1); RNA processing > organelle machinery > RNA modification > C-to-U RNA editing > PPR-type RNA editing factor activities > RNA editing factor (CWM1) (1); RNA processing > organelle machinery > RNA modification > C-to-U RNA editing > PPR-type RNA editing factor activities > RNA editing factor (CRR2) (1); RNA processing > organelle machinery > RNA modification > C-to-U RNA editing > PPR-type RNA editing factor activities > RNA editing factor (MEF9) (1); RNA processing > organelle machinery > RNA modification > C-to-U RNA editing > PPR-type RNA editing factor activities > RNA editing factor (MEF10) (1); RNA processing > organelle machinery > RNA modification > C-to-U RNA editing > PPR-type RNA editing factor activities > RNA editing factor (MEF11) (1)
